AMP biosynthesis via de novo pathway in Methanobrevibacter filiformis

Class: Purine metabolism. Proteins placed by automatic annotation (unreviewed entries).

Sub-pathway: AMP from IMP
Step 1 of 2: adenylosuccinate synthase (EC 6.3.4.4). Genes: purA (MBFIL_11910, A0A166AMH1)
  IMP + L-aspartate + GTP = N(6)-(1,2-dicarboxyethyl)-AMP + GDP + phosphate + 2 H(+) [RHEA:15753]
Step 2 of 2: adenylosuccinate lyase (EC 4.3.2.2). Genes: purB (MBFIL_15090, A0A165ZTN2)
  N(6)-(1,2-dicarboxyethyl)-AMP = fumarate + AMP [RHEA:16853]
  (2S)-2-[5-amino-1-(5-phospho-beta-D-ribosyl)imidazole-4-carboxamido]succinate = 5-amino-1-(5-phospho-beta-D-ribosyl)imidazole-4-carboxamide + fumarate [RHEA:23920]
